Molybdopterin biosynthesis in Aquaspirillum LM1

Genome GCF_002002905.1 (Betaproteobacteria); 12 of 12 orthologous groups present.

- ModA, ABC-type molybdate transport system, periplasmic component (COG0725): BXU06_RS13405 (WP_077300614.1, 252 aa)
- ModB, ABC-type molybdate transport system, permease component (COG4149): BXU06_RS00355 (WP_077295975.1, 227 aa)
- ModC, ABC-type molybdate transport system, ATPase component (COG4148): BXU06_RS00360 (WP_077295976.1, 355 aa)
- MoaA, GTP 3',8-cyclase MoaA (COG2896; EC 4.1.99.22): BXU06_RS03355 (WP_077296817.1, 324 aa), BXU06_RS09860 (WP_077299100.1, 324 aa)
  GTP + AH2 + S-adenosyl-L-methionine = (8S)-3',8-cyclo-7,8-dihydroguanosine 5'-triphosphate + 5'-deoxyadenosine + L-methionine + A + H(+)
- MoaC, Molybdenum cofactor biosynthesis enzyme MoaC (COG0315; EC 4.6.1.17): BXU06_RS13985 (WP_077300901.1, 173 aa)
  (8S)-3',8-cyclo-7,8-dihydroguanosine 5'-triphosphate = cyclic pyranopterin phosphate + diphosphate
- MoaE, Molybdopterin synthase catalytic subunit MoaE (COG0314; EC 2.8.1.12): BXU06_RS16565 (WP_077302224.1, 153 aa)
  2 [molybdopterin-synthase sulfur-carrier protein]-C-terminal-Gly-aminoethanethioate + cyclic pyranopterin phosphate + H2O = molybdopterin + 2 [molybdopterin-synthase sulfur-carrier protein]-C-terminal Gly-Gly + 2 H(+)
- MoaD, Molybdopterin synthase sulfur carrier subunit MoaD (COG1977; EC 2.8.1.12): BXU06_RS16570 (WP_077302226.1, 83 aa)
  2 [molybdopterin-synthase sulfur-carrier protein]-C-terminal-Gly-aminoethanethioate + cyclic pyranopterin phosphate + H2O = molybdopterin + 2 [molybdopterin-synthase sulfur-carrier protein]-C-terminal Gly-Gly + 2 H(+)
- MobA, Molybdopterin-guanine dinucleotide biosynthesis protein A (COG0746; EC 2.7.7.77): BXU06_RS16560 (WP_077302222.1, 196 aa)
  Mo-molybdopterin + GTP + H(+) = Mo-molybdopterin guanine dinucleotide + diphosphate
- MobB, Molybdopterin-guanine dinucleotide biosynthesis adapter protein (COG1763): BXU06_RS06450 (WP_077297923.1, 165 aa)
- ThiF, Molybdopterin biosynthesis adenylyltransferase (COG0476; EC 2.7.7.80): BXU06_RS00080 (WP_077295925.1, 255 aa)
  [molybdopterin-synthase sulfur-carrier protein]-C-terminal Gly-Gly + ATP + H(+) = [molybdopterin-synthase sulfur-carrier protein]-C-terminal Gly-Gly-AMP + diphosphate
- MoeA, Molybdopterin Mo-transferase (COG0303; EC 2.10.1.1): BXU06_RS06445 (WP_253189537.1, 406 aa)
  adenylyl-molybdopterin + molybdate = Mo-molybdopterin + AMP + H(+)
- MoaB, Molybdopterin adenylyltransferase MoaB/MogA (COG0521; EC 2.7.7.75): BXU06_RS08940 (WP_077298788.1, 194 aa)
  molybdopterin + ATP + H(+) = adenylyl-molybdopterin + diphosphate
